FAD biosynthesis in Thauera linaloolentis 47Lol = DSM 12138

Class: Cofactor biosynthesis. Proteins placed by automatic annotation (unreviewed entries).

Sub-pathway: FAD from FMN
Step 1 of 1: FAD synthase (EC 2.7.7.2); riboflavin kinase (EC 2.7.1.26). Genes: C666_07790 (N6Z2U4)
  FMN + ATP + H(+) = FAD + diphosphate [RHEA:17237]
  riboflavin + ATP = FMN + ADP + H(+) [RHEA:14357]
